Chromatin organisation > post-translational histone modification > PRC1 bifunctional histone ubiquitination and methylation reader complex > core components
Glycine max, MapMan bin assignment (MapMan store resource 533)

Identifier: 12.3.4.1
Parent bin: Chromatin organisation > post-translational histone modification > PRC1 bifunctional histone ubiquitination and methylation reader complex
Child terms with annotated genes: Chromatin organisation > post-translational histone modification > PRC1 bifunctional histone ubiquitination and methylation reader complex > core components > modification writer component BMI1 (8); Chromatin organisation > post-translational histone modification > PRC1 bifunctional histone ubiquitination and methylation reader complex > core components > modification writer component RING1 (7); Chromatin organisation > post-translational histone modification > PRC1 bifunctional histone ubiquitination and methylation reader complex > core components > LHP1 modification reader activity (9)

Chromatin organisation > post-translational histone modification > PRC1 bifunctional histone ubiquitination and methylation reader complex > core components > modification writer component BMI1 (8):
- LOC100778462 (E3 ubiquitin protein ligase DRIP2-like)
- glyma.20g210200
- LOC100815540 (E3 ubiquitin protein ligase DRIP2)
- LOC100780935 (E3 ubiquitin protein ligase DRIP2)
- LOC100783999 (E3 ubiquitin protein ligase DRIP2)
- LOC124174248 (uncharacterized LOC124174248)
- LOC100793731 (E3 ubiquitin protein ligase DRIP2)
- LOC100777543 (E3 ubiquitin protein ligase DRIP2)

Chromatin organisation > post-translational histone modification > PRC1 bifunctional histone ubiquitination and methylation reader complex > core components > modification writer component RING1 (7):
glyma.10g118200, LOC100776547, LOC100801738, LOC100801911, LOC100819311, LOC102663277, LOC102666848

Chromatin organisation > post-translational histone modification > PRC1 bifunctional histone ubiquitination and methylation reader complex > core components > LHP1 modification reader activity (9):
- LHP1-1 (chromo domain-containing protein LHP1-1)
- LHP1-2 (chromo domain-containing protein LHP1-2)
- LOC100788091 (chromo domain-containing protein LHP1)
- LOC100794118 (BTB/POZ domain-containing protein At4g08455)
- LOC100794443 (BTB/POZ domain-containing protein)
- LOC100807755 (chromo domain protein LHP1-like)
- LOC100809300 (WD repeat and HMG-box DNA-binding protein 1)
- LOC100818807 (WD repeat and HMG-box DNA-binding protein 1)
- LOC102666529 (chromo domain-containing protein LHP1)
